# Coenzyme metabolism > tetrahydrofolate metabolism > tetrahydrofolate deformylase (PURU)

Organism: Oryza brachyantha
Source: MapMan bin assignment (PLAZA 5.0)

Genes assigned to this bin (1):
- LOC102704407 (formyltetrahydrofolate deformylase 2, mitochondrial-like)

Identifier: 7.5.9
Parent bin: Coenzyme metabolism > tetrahydrofolate metabolism
